Inorganic Ion Transport and Metabolism in Rhodopirellula islandica K833
Subsystem of EMBL GEMs Rhodopirellula islandica K833, a genome-scale metabolic model of Rhodopirellula islandica K833. It holds 25 reactions and 15 genes.
The model file names no subsystems; reactions are grouped by the subsystem or pathway that their identifiers have in BiGG, VMH, KEGG or MetaCyc, so a group may be only a fragment of its pathway.

reaction | equation | compartment | EC | gene rule | PMID
ASR: Arsenate reductase | Arsenate + 2 Reduced glutathione => Arsenite + Oxidized glutathione + H2O | cytosol | 1.20.4.1 | WP_047812719.1 | -
CAt6pp: Calcium / sodium antiporter (1:1) | Calcium [cytosol] + Sodium [periplasm] <=> Sodium [cytosol] + Calcium [periplasm] | several | - | WP_047817249.1 | -
CLt3_2pp: Chloride transport out via proton antiport (2:1) (periplasm) | H+ [cytosol] + 2 Chloride [periplasm] => 2 Chloride [cytosol] + H+ [periplasm] | several | - | WP_047816146.1 | -
COBALT2t3pp: Cobalt (Co+2) transport out via proton antiport (periplasm) | Co2+ [cytosol] + H+ [periplasm] => H+ [cytosol] + Co2+ [periplasm] | several | - | WP_047815906.1 | -
CU1Opp: Cuprous Oxidase (Cu+1) | 4 Cu+ + 4 H+ + O2 => 4 Cu2+ + 2 H2O | periplasm | 1.16.3 | WP_047816441.1 | -
CU2tpp: Copper transport in via permease (no H+) | Cu2+ [periplasm] => Cu2+ [cytosol] | several | - | - | -
FE2t2pp: Iron (II) transport in via proton symport (periplasm) | Fe2+ [periplasm] + H+ [periplasm] => Fe2+ [cytosol] + H+ [cytosol] | several | - | WP_047815789.1 | -
FEENTERabcpp: Fe-enterobactin transport via ABC system (periplasm) | ATP [cytosol] + H2O [cytosol] + Fe-enterobactin [periplasm] => ADP [cytosol] + Fe-enterobactin [cytosol] + H+ [cytosol] + Phosphate [cytosol] | several | 3.6.3.34 | - | -
ENTERES2: Enterochelin Esterase (Fe containing) | Fe-enterobactin + 3 H2O => 3 2,3-dihydroxybenzoylserine + Fe3+ + 3 H+ | cytosol | - | - | -
FEENTERtex: Enterochelin transport (secretion periplasm) | Enterochelin [periplasm] + H+ [periplasm] => H+ [cytosol] + Enterochelin [extracellular space] | several | - | - | -
FEROpp: Ferroxidase | 4 Fe2+ + 4 H+ + O2 => 4 Fe3+ + 2 H2O | periplasm | 1.16.3.1 | WP_047816441.1 | -
MG2uabcpp: Magnesium (Mg+2) ABC transporter (ubtake, periplasm) | ATP [cytosol] + H2O [cytosol] + Magnesium [periplasm] => ADP [cytosol] + H+ [cytosol] + Magnesium [cytosol] + Phosphate [cytosol] | several | 3.6.3.2 | WP_047813719.1 or WP_047814654.1 | -
MN2t3pp: Manganese (Mn+2) transport out via proton antiport (periplasm) | Mn2+ [cytosol] + H+ [periplasm] => H+ [cytosol] + Mn2+ [periplasm] | several | - | WP_047815906.1 | -
NAt3_2pp: Sodium proton antiporter (H:NA is 2) (periplasm) | Sodium [cytosol] + 2 H+ [periplasm] => 2 H+ [cytosol] + Sodium [periplasm] | several | - | WP_083434924.1 | -
NAt3pp: Sodium transport out via proton antiport (cytoplasm to periplasm) | Sodium [cytosol] + H+ [periplasm] => H+ [cytosol] + Sodium [periplasm] | several | - | WP_047812653.1 or WP_047814436.1 | -
NH4tpp: Ammonia reversible transport (periplasm) | Ammonium [periplasm] <=> Ammonium [cytosol] | several | - | WP_047817359.1 (can also be spontaneous) | -
NI2t3pp: Nickle (Ni+2) transport out via proton antiport (periplasm) | Nickel [cytosol] + H+ [periplasm] => H+ [cytosol] + Nickel [periplasm] | several | - | WP_047815906.1 | -
O2tpp: O2 transport via diffusion (periplasm) | O2 [periplasm] <=> O2 [cytosol] | several | - | none (spontaneous) | -
SO4t2pp: Sulfate transport in via proton symport (periplasm to cytoplasm) | H+ [periplasm] + Sulfate [periplasm] => H+ [cytosol] + Sulfate [cytosol] | several | - | - | -
CD2t3pp: Cadmium (Cd+2) transport out via proton antiport (periplasm) | Cadmium [cytosol] + H+ [periplasm] => H+ [cytosol] + Cadmium [periplasm] | several | - | WP_047815906.1 | -
CD2tpp: Cadmium (+2) transport in via permease (no H+) | Cadmium [periplasm] => Cadmium [cytosol] | several | - | - | -
Kt2pp: Potassium transport in via proton symport (periplasm) | H+ [periplasm] + Potassium [periplasm] => H+ [cytosol] + Potassium [cytosol] | several | - | WP_047812899.1 or WP_047813792.1 or WP_047817074.1 | -
Kt3pp: Potassium transport out via proton antiport (periplasm) | Potassium [cytosol] + H+ [periplasm] => H+ [cytosol] + Potassium [periplasm] | several | - | WP_047812653.1 or WP_047817074.1 | -
ZN2t3pp: Zinc (Zn+2) transport out via proton antiport (periplasm) | Zinc [cytosol] + H+ [periplasm] => H+ [cytosol] + Zinc [periplasm] | several | - | WP_047815906.1 | -
ZN2tpp: Zinc transport in via permease (no H+) | Zinc [periplasm] => Zinc [cytosol] | several | - | - | -